Threonine biosynthesis in Candidatus Paracaedibacter acanthamoebae

Genome GCF_000742835.1 (Alphaproteobacteria); 1 of 3 orthologous groups present.

- SrkA, Homoserine kinase (COG2334; EC 2.7.1.39): ID47_RS04155 (WP_038464202.1, 589 aa)
  L-homoserine + ATP = O-phospho-L-homoserine + ADP + H(+)
Not found in this genome: ThrB (COG0083), ThrC (COG0498)
